L-threonine degradation III (to methylglyoxal) in Candidatus Gallimonas gallistercoris
Subsystem of SRR22360824_bin.21 (ParkinsonLab/Chicken_microbiome), a genome-scale metabolic model of Candidatus Gallimonas gallistercoris. It holds 4 reactions and 5 genes.

1. Tyramine:oxygen oxidoreductase(deaminating)(flavin-containing), EC 1.4.3.21, 1.4.3.4, 1.4.3.9
   H2O + O2 + Tyramine → H2O2 + NH3 + 4-Hydroxyphenylacetaldehyde  (cytosol)
   Genes: k141_40304_38443_39894

2. Aminoacetone:oxygen oxidoreductase(deaminating)(flavin-containing), EC 1.4.3.21, 1.4.3.4, 1.4.3.9
   H2O + O2 + Aminoacetone → H2O2 + NH3 + 2-Oxopropanal  (cytosol)
   Genes: k141_152106_4913_5878

3. Phenethylamine:oxygen oxidoreductase (deaminating), EC 1.4.3.21, 1.4.3.4, 1.4.3.9
   H2O + O2 + Phenethylamine → H2O2 + NH3 + alpha-Tolualdehyde  (cytosol)
   Genes: k141_178841_3082_1925 or k141_190338_402_1583

4. 4-(2-Aminoethyl)-1,2-benzenediol:oxygen oxidoreductase(deaminating)(flavin-containing), EC 1.4.3.21, 1.4.3.4, 1.4.3.9
   H2O + O2 + Dopamine → H2O2 + NH3 + Protocatechuatealdehyde  (cytosol)
   Genes: k141_122065_148_1398

Genes: k141_40304_38443_39894, k141_152106_4913_5878, k141_178841_3082_1925, k141_190338_402_1583, k141_122065_148_1398